# Cell cycle organisation > DNA replication > telomere replication > telomerase ribonucleoprotein complex > associated TERT:POT-interacting component ARM

Organism: Salvia bowleyana
Source: MapMan bin assignment (PLAZA 5.0)

Genes assigned to this bin (1):
- SalBow6G7179

Identifier: 13.2.5.1.3
Parent bin: Cell cycle organisation > DNA replication > telomere replication > telomerase ribonucleoprotein complex
